A KEGG organism pathway
Organism: Syntrophobacter fumaroxidans (Prokaryotes > Bacteria > Thermodesulfobacteriota > Syntrophobacter)
Derived from the reference map by orthology, which does not show that the pathway is active here.

[Reactions]
  D-Glucose 1-phosphate => dTDP-glucose. dTTP + D-Glucose 1-phosphate <=> Diphosphate + dTDP-glucose (R02328, EC 2.7.7.24). Catalysed by glucose-1-phosphate thymidylyltransferase: Sfum_3965, Sfum_2263.
  dTDP-glucose => dTDP-4-oxo-6-deoxy-D-glucose. dTDP-glucose <=> dTDP-4-oxo-6-deoxy-D-glucose + H2O (R06513, EC 4.2.1.46). Catalysed by dTDP-glucose 4,6-dehydratase: Sfum_2264.

[Compounds on the reference map, across all species]
D-Glucose 1-phosphate; dTDP-glucose; dTDP-4-amino-4,6-dideoxy-D-glucose; Acarbose; dTDP-4-oxo-6-deoxy-D-glucose; Validamycin A; 2-epi-5-epi-Valiolone; 2-epi-5-epi-Valiolone 7-phosphate; 5-epi-Valiolone 7-phosphate; 5-epi-Valiolone; 2-Keto-5-epi-valiolone; Valienone; Valienone 7-phosphate; Salbostatin; Cetoniacytone A; Validoxylamine A; alpha-D-Sedoheptulopyranose 7-phosphate; Acarbose 7IV-phosphate; 5-epi-Valiolol 7-phosphate; 1-epi-Valienol 7-phosphate; 1,7-Diphospho-1-epi-valienol; NDP-1-epi-valienol 7-phosphate; dTDP-acarviose-7-phosphate; 1-epi-Valienol 1-phosphate; NDP-1-epi-valienol; Salbostatin 6'-phosphate; Validamine 7-phosphate; Validone 7-phosphate; Validoxylamine A 7'-phosphate; 2-Amino-5-epi-valiolone; 2-Aminovalienone; Cetoniacytone B; Validamycin B; Valienol 1-phosphate; GDP-valienol; Valienol 7-phosphate

Name of this pathway: Acarbose and validamycin biosynthesis - Syntrophobacter fumaroxidans
KEGG pathway sfu00525
Class: Metabolism > Biosynthesis of other secondary metabolites

[Related pathways]
  Pentose phosphate pathway; Amino sugar and nucleotide sugar metabolism
